One subsystem of EMBL GEMs Xenorhabdus koppenhoeferi DSM 18168, a genome-scale metabolic model of Xenorhabdus koppenhoeferi DSM 18168: 22 reactions and 19 genes.
The model file names no subsystems; reactions are grouped by the subsystem or pathway that their identifiers have in BiGG, VMH, KEGG or MetaCyc, so a group may be only a fragment of its pathway.

reaction | equation | compartment | EC | gene rule | PMID
Adenylosuccinate synthase | L-Aspartate + GTP + IMP -> N6-(1,2-Dicarboxyethyl)-AMP + GDP + 2 H+ + Phosphate | cytosol | 6.3.4.4 | WP_092552015.1 | -
Adenylsuccinate lyase | N6-(1,2-Dicarboxyethyl)-AMP <-> AMP + Fumarate | cytosol | 4.3.2.2 | WP_092549414.1 | -
Adenylosuccinate lyase | (S)-2-[5-Amino-1-(5-phospho-D-ribosyl)imidazole-4-carboxamido]succinate <-> 5-Amino-1-(5-Phospho-D-ribosyl)imidazole-4-carboxamide + Fumarate | cytosol | 4.3.2.2 | WP_092549414.1 | -
Phosphoribosylaminoimidazolecarboxamide formyltransferase | 10-Formyltetrahydrofolate + 5-Amino-1-(5-Phospho-D-ribosyl)imidazole-4-carboxamide <-> 5-Formamido-1-(5-phospho-D-ribosyl)imidazole-4-carboxamide + 5,6,7,8-Tetrahydrofolate | cytosol | 2.1.2.3 | WP_092552125.1 | -
IMP cyclohydrolase | H2O + IMP <-> 5-Formamido-1-(5-phospho-D-ribosyl)imidazole-4-carboxamide | cytosol | 3.5.4.10 | WP_092552125.1 | -
Phosphoribosylglycinamide formyltransferase | 10-Formyltetrahydrofolate + N1-(5-Phospho-D-ribosyl)glycinamide <-> N2-Formyl-N1-(5-phospho-D-ribosyl)glycinamide + H+ + 5,6,7,8-Tetrahydrofolate | cytosol | 2.1.2.2 | WP_092549339.1 | -
Phosphoribosylformylglycinamidine synthase | ATP + N2-Formyl-N1-(5-phospho-D-ribosyl)glycinamide + L-Glutamine + H2O -> ADP + 2-(Formamido)-N1-(5-phospho-D-ribosyl)acetamidine + L-Glutamate + H+ + Phosphate | cytosol | 6.3.5.3 | WP_092547236.1 | -
Phosphoribosylaminoimidazole synthase | ATP + 2-(Formamido)-N1-(5-phospho-D-ribosyl)acetamidine -> ADP + 5-amino-1-(5-phospho-D-ribosyl)imidazole + 2 H+ + Phosphate | cytosol | 6.3.3.1 | WP_092549336.1 | -
Phosphoribosylaminoimidazole carboxylase | 5-amino-1-(5-phospho-D-ribosyl)imidazole + ATP + Bicarbonate -> 5-phosphoribosyl-5-carboxyaminoimidazole + ADP + H+ + Phosphate | cytosol | 6.3.4.18 | WP_092548253.1 | -
Phosphoribosylaminoimidazole carboxylase (mutase rxn) | 5-amino-1-(5-phospho-D-ribosyl)imidazole-4-carboxylate <-> 5-phosphoribosyl-5-carboxyaminoimidazole | cytosol | 5.4.99.18 | WP_092548452.1 | -
Aspartate carbamoyltransferase | L-Aspartate + Carbamoyl phosphate -> N-Carbamoyl-L-aspartate + H+ + Phosphate | cytosol | 2.1.3.2 | WP_092553660.1 | -
Dihydroorotase | (S)-Dihydroorotate + H2O <-> N-Carbamoyl-L-aspartate + H+ | cytosol | 3.5.2.3 | WP_092547607.1 | -
CTP synthase (glutamine) | ATP + L-Glutamine + H2O + UTP -> ADP + CTP + L-Glutamate + 2 H+ + Phosphate | cytosol | 6.3.4.2 | WP_092547380.1 | -
Dihydoorotic acid dehydrogenase (quinone8) | (S)-Dihydroorotate + Ubiquinone-8 -> Orotate + Ubiquinol-8 | cytosol | - | WP_092547573.1 | -
Orotate phosphoribosyltransferase | Orotidine 5'-phosphate + Diphosphate <-> Orotate + 5-Phospho-alpha-D-ribose 1-diphosphate | cytosol | 2.4.2.10 | WP_092552442.1 | -
Glutamine phosphoribosyldiphosphate amidotransferase | L-Glutamine + H2O + 5-Phospho-alpha-D-ribose 1-diphosphate -> L-Glutamate + Diphosphate + 5-Phospho-beta-D-ribosylamine | cytosol | 2.4.2.14 | WP_092549931.1 | -
Phosphoribosylglycinamide synthase | ATP + Glycine + 5-Phospho-beta-D-ribosylamine <-> ADP + N1-(5-Phospho-D-ribosyl)glycinamide + H+ + Phosphate | cytosol | 6.3.4.13 | WP_092552122.1 | -
Dihydroorotic acid (menaquinone-8) | (S)-Dihydroorotate + Menaquinone 8 -> Menaquinol 8 + Orotate | cytosol | - | WP_092547573.1 | -
IMP dehydrogenase | H2O + IMP + Nicotinamide adenine dinucleotide -> H+ + Nicotinamide adenine dinucleotide - reduced + Xanthosine 5'-phosphate | cytosol | 1.1.1.205 | WP_092551122.1 | -
GMP synthase | ATP + L-Glutamine + H2O + Xanthosine 5'-phosphate -> AMP + L-Glutamate + GMP + 2 H+ + Diphosphate | cytosol | 6.3.5.2 | WP_092551086.1 | -
Orotidine-5'-phosphate decarboxylase | H+ + Orotidine 5'-phosphate -> CO2 + UMP | cytosol | 4.1.1.23 | WP_092554152.1 | -
Phosphoribosylaminoimidazolesuccinocarboxamide synthase | 5-amino-1-(5-phospho-D-ribosyl)imidazole-4-carboxylate + L-Aspartate + ATP -> (S)-2-[5-Amino-1-(5-phospho-D-ribosyl)imidazole-4-carboxamido]succinate + ADP + H+ + Phosphate | cytosol | 6.3.2.6 | WP_092549308.1 | -

Subsystem: Purine and Pyrimidine Biosynthesis